A KEGG organism pathway
Organism: Tepidiforma bonchosmolovskayae (Prokaryotes > Bacteria > Chloroflexota > Tepidiforma)
Genes are placed on KEGG's reference pathway by orthology. The organism may not use every step.

Reaction sequence 1:
(1) L-Valine <=> 3-Methyl-2-oxobutanoic acid. L-Valine + 2-Oxoglutarate <=> 3-Methyl-2-oxobutanoic acid + L-Glutamate (R01214, EC 2.6.1.42). Catalysed by branched-chain amino acid aminotransferase: Tbon_00525.
(2) 3-Methyl-2-oxobutanoic acid => 2-Dehydropantoate. 5,10-Methylenetetrahydrofolate + 3-Methyl-2-oxobutanoic acid + H2O <=> Tetrahydrofolate + 2-Dehydropantoate (R01226, EC 2.1.2.11). Catalysed by 3-methyl-2-oxobutanoate hydroxymethyltransferase: panB (Tbon_06005).
(3) 2-Dehydropantoate <=> (R)-Pantoate. (R)-Pantoate + NADP+ <=> 2-Dehydropantoate + NADPH + H+ (R02472, EC 1.1.1.169). Catalysed by 2-dehydropantoate 2-reductase: Tbon_00740, Tbon_09055.
(4) New starting compound: L-Aspartate => beta-Alanine. L-Aspartate <=> beta-Alanine + CO2 (R00489, EC 4.1.1.11). Catalysed by aspartate 1-decarboxylase: Tbon_06010.
(5) (R)-Pantoate + beta-Alanine => Pantothenate. ATP + (R)-Pantoate + beta-Alanine <=> AMP + Diphosphate + Pantothenate (R02473, EC 6.3.2.1). Catalysed by pantoate--beta-alanine ligase: Tbon_06000.

Reaction sequence 2:
(1) Pantothenate => D-4'-Phosphopantothenate. ATP + Pantothenate <=> ADP + D-4'-Phosphopantothenate (R03018, EC 2.7.1.33). Catalysed by type III pantothenate kinase: Tbon_05165.
(2) D-4'-Phosphopantothenate => (R)-4'-Phosphopantothenoyl-L-cysteine. CTP + D-4'-Phosphopantothenate + L-Cysteine <=> CMP + Diphosphate + (R)-4'-Phosphopantothenoyl-L-cysteine (R04231, EC 6.3.2.5). Catalysed by phosphopantothenoylcysteine decarboxylase / phosphopantothenate---cysteine ligase: coaBC (Tbon_05160).
(3) (R)-4'-Phosphopantothenoyl-L-cysteine => Pantetheine 4'-phosphate. (R)-4'-Phosphopantothenoyl-L-cysteine <=> Pantetheine 4'-phosphate + CO2 (R03269, EC 4.1.1.36). Catalysed by phosphopantothenoylcysteine decarboxylase / phosphopantothenate---cysteine ligase: coaBC.
(4) Pantetheine 4'-phosphate <=> Dephospho-CoA. ATP + Pantetheine 4'-phosphate <=> Diphosphate + Dephospho-CoA (R03035, EC 2.7.7.3). Catalysed by pantetheine-phosphate adenylyltransferase: coaD (Tbon_13020).
(5) Dephospho-CoA => CoA. ATP + Dephospho-CoA <=> ADP + CoA (R00130, EC 2.7.1.24). Catalysed by dephospho-CoA kinase: Tbon_00375, Tbon_10730.

Further reactions:
  CoA + Apo-[acyl-carrier protein] => Acyl-carrier protein + Adenosine 3',5'-bisphosphate. CoA + Apo-[acyl-carrier protein] <=> Adenosine 3',5'-bisphosphate + Acyl-carrier protein (R01625, EC 2.7.8.7). Catalysed by holo-[acyl-carrier protein] synthase: acpS (Tbon_10320).
  Pyruvate => (S)-2-Acetolactate. (S)-2-Acetolactate + CO2 <=> 2 Pyruvate (R00226, EC 2.2.1.6). Catalysed by acetolactate synthase I/II/III large subunit: Tbon_01175, ilvB (Tbon_02750); acetolactate synthase I/III small subunit: ilvN (Tbon_02745).
  (S)-2-Acetolactate => (R)-2,3-Dihydroxy-3-methylbutanoate. (R)-2,3-Dihydroxy-3-methylbutanoate + NADP+ <=> (S)-2-Acetolactate + NADPH + H+ (R04439, EC 1.1.1.86). Catalysed by ketol-acid reductoisomerase: ilvC (Tbon_12750).
  (R)-2,3-Dihydroxy-3-methylbutanoate => 3-Methyl-2-oxobutanoic acid. (R)-2,3-Dihydroxy-3-methylbutanoate <=> 3-Methyl-2-oxobutanoic acid + H2O (R04441, EC 4.2.1.9). Catalysed by dihydroxy-acid dehydratase: ilvD (Tbon_01095).
  Pantetheine => Pantetheine 4'-phosphate. ATP + Pantetheine <=> ADP + Pantetheine 4'-phosphate (R02971, EC 2.7.1.33). Catalysed by type III pantothenate kinase: Tbon_05165.
  N-((R)-Pantothenoyl)-L-cysteine => (R)-4'-Phosphopantothenoyl-L-cysteine. ATP + N-((R)-Pantothenoyl)-L-cysteine <=> ADP + (R)-4'-Phosphopantothenoyl-L-cysteine (R04391, EC 2.7.1.33). Catalysed by type III pantothenate kinase: Tbon_05165.

The pathway described above: Pantothenate and CoA biosynthesis - Tepidiforma bonchosmolovskayae
KEGG pathway tbh00770
Class: Metabolism > Metabolism of cofactors and vitamins

Modules complete in this genome:
  Valine/isoleucine biosynthesis, pyruvate => valine / 2-oxobutanoate => isoleucine (M00019)
  Pantothenate biosynthesis, valine/L-aspartate => pantothenate (M00119)
  Coenzyme A biosynthesis, pantothenate => CoA (M00120)
